# Protein homeostasis > ubiquitin-proteasome system > 26S proteasome > 20S core particle > alpha-type components > component alpha type-5

Organism: Capsicum annuum
Source: MapMan bin assignment (PLAZA 5.0)

Genes assigned to this bin (1):
- CAN.G702.39

Identifier: 19.2.5.1.1.5
Parent bin: Protein homeostasis > ubiquitin-proteasome system > 26S proteasome > 20S core particle > alpha-type components
